Organism: Homo sapiens
Evidence: text mining, prediction, high-throughput screens or automatic expansion of pathway diagrams; not curated as such by hand

Text-mined or predicted regulation:
- Transcription factors without a cited paper, each regulates transcription of [this gene product]: AHR, ARNT, BMAL1, CLOCK, ELF3, EOMES, FOXA2, GTF2B, HIF1A, HOXB13, KLF3, MAFK, NANOG, NME2, ONECUT1, PAX8, PDX1, POU4F2, SOX11, SOX2, XBP1 [ReMap, DoRothEA confidence D]; CTCF, EGR1, ESR1, FOS, GATA3, HNF4A, PRDM14, RUNX1, STAT1, TFAP2C, TP53 [PAZAR, DoRothEA confidence D]; FOXA1, GATA2, MITF [PAZAR, ReMap, DoRothEA confidence B]

Target: NRG3
Identifier: P56975
Protein name: Pro-neuregulin-3, membrane-bound isoform